Fructose and mannose metabolism in Psychrobacter sp. (strain PRwf-1)
Subsystem of Path2Models BMID000000141787, a genome-scale metabolic model of Psychrobacter sp. (strain PRwf-1). It holds 11 reactions and 13 genes.
The model assigns no subsystems; reactions are grouped by the KEGG pathway of their KEGG reaction, so a group may be only a fragment of its pathway. Arrows are two-way because the pipeline did not curate directions.

1. D-fructose-1,6-bisphosphate D-glyceraldehyde-3-phosphate-lyase (glycerone-phosphate-forming) (MNXR2184_i), EC 4.1.2.13
   D-fructofuranose 1,6-bisphosphate(4-) ⇌ D-glyceraldehyde 3-phosphate + glycerone phosphate  (intracellular)
   Genes: PsycPRwf_2273 or MetaCyc_GHZF_2343_MONOMER
   KEGG R01068, R01070

2. D-glyceraldehyde-3-phosphate aldose-ketose-isomerase (MNXR5115_i), EC 5.3.1.1
   glycerone phosphate ⇌ D-glyceraldehyde 3-phosphate  (intracellular)
   Genes: PsycPRwf_0152 or MetaCyc_GHZF_155_MONOMER
   KEGG R01015

3. D-Fructose 1-phosphate D-glyceraldehyde-3-phosphate-lyase (MNXR2185_i), EC 4.1.2.13
   D-glyceraldehyde + glycerone phosphate ⇌ D-fructofuranose 1-phosphate(2-)  (intracellular)
   Genes: PsycPRwf_2273 or MetaCyc_GHZF_2343_MONOMER
   KEGG R02568

4. D-Fructose-1,6-bisphosphate 1-phosphohydrolase (MNXR39683_i), EC 3.1.3.11
   H2O + D-fructofuranose 1,6-bisphosphate(4-) ⇌ beta-D-fructofuranose 6-phosphate(2-) + phosphate  (intracellular)
   Genes: PsycPRwf_1857 or MetaCyc_GHZF_1896_MONOMER
   KEGG R00762, R04780

5. ATP:D-fructose-6-phosphate 1-phosphotransferase (MNXR39694_i), EC 2.7.1.11
   H(+) + D-fructofuranose 1,6-bisphosphate(4-) + ADP ⇌ ATP + beta-D-fructofuranose 6-phosphate(2-)  (intracellular)
   Genes: PsycPRwf_1857
   KEGG R00756, R04779

6. diphosphate:D-fructose-6-phosphate 1-phosphotransferase (MNXR39690_i), EC 2.7.1.90
   H(+) + D-fructofuranose 1,6-bisphosphate(4-) + phosphate ⇌ diphosphate(3-) + beta-D-fructofuranose 6-phosphate(2-)  (intracellular)
   Genes: PsycPRwf_1857
   KEGG R00764, R02073

7. D-mannose-6-phosphate aldose-ketose-isomerase (MNXR35641_i), EC 5.3.1.8
   beta-D-fructofuranose 6-phosphate(2-) ⇌ D-mannopyranose 6-phosphate(2-)  (intracellular)
   KEGG R00772, R01819

8. D-mannose 6-phosphate 1,6-phosphomutase (MNXR4351_i), EC 5.4.2.8
   alpha-D-mannose 1-phosphate(2-) ⇌ D-mannopyranose 6-phosphate(2-)  (intracellular)
   Genes: PsycPRwf_0274 or PsycPRwf_1827 or MetaCyc_GHZF_1864_MONOMER or MetaCyc_GHZF_279_MONOMER
   KEGG R01818

9. GTP:alpha-D-mannose-1-phosphate guanylyltransferase (MNXR3412_i), EC 2.7.7.13
   H(+) + GTP + alpha-D-mannose 1-phosphate(2-) ⇌ diphosphate(3-) + GDP-alpha-D-mannose  (intracellular)
   KEGG R00885

10. GDP-D-mannose:NAD+ 6-oxidoreductase (MNXR6837_i), EC 1.1.1.132
   H2O + 2 NAD(+) + GDP-alpha-D-mannose ⇌ 3 H(+) + 2 NADH(2-) + GDP-D-mannuronate  (intracellular)
   Genes: MetaCyc_GHZF_254_MONOMER or MetaCyc_GHZF_278_MONOMER or MetaCyc_GHZF_280_MONOMER
   KEGG R00880

11. R02438 (MNXR15054_i)
   L-rhamnofuranose ⇌ L-rhamnopyranose  (intracellular)
   KEGG R02438